AMP biosynthesis via de novo pathway in Methanococcoides burtonii DSM 6242

Class: Purine metabolism. Proteins placed by automatic annotation (unreviewed entries).

Sub-pathway: AMP from IMP
Step 2 of 2: adenylosuccinate lyase (EC 4.3.2.2). Genes: purB (Mbur_1160, Q12WU3)
  (2S)-2-[5-amino-1-(5-phospho-beta-D-ribosyl)imidazole-4-carboxamido]succinate = 5-amino-1-(5-phospho-beta-D-ribosyl)imidazole-4-carboxamide + fumarate [RHEA:23920]
  N(6)-(1,2-dicarboxyethyl)-AMP = fumarate + AMP [RHEA:16853]
